Pard6g
Organism: Rattus norvegicus (translated from human by orthology)
Evidence: text mining, prediction, high-throughput screens or automatic expansion of pathway diagrams; not curated as such by hand
Identifier: E9PT71

Text-mined or predicted regulation:
- Transcription factors without a cited paper, each regulates transcription of Pard6g: A0A8I5ZMQ8, A6IHU9, Ets1, Foxa1, Tfap2c [PAZAR, DoRothEA confidence D]; Nr1h3, Terf1, Tp63 [ReMap, DoRothEA confidence D]